# Glyoxylate and dicarboxylate metabolism - Comamonas aquatica
KEGG pathway caqt00630
Organism: Comamonas aquatica (Prokaryotes > Bacteria > Betaproteobacteria > Comamonas)
The steps and any description are KEGG's general ones. This genome's genes are matched to them by orthology.
Class: Metabolism > Carbohydrate metabolism

[Glyoxylate cycle (module M00012, complete in this genome)]
Step 1: Acetyl-CoA + Oxaloacetate <=> Citrate. Citrate + CoA <=> Acetyl-CoA + H2O + Oxaloacetate (R00351, EC 2.3.3.1). Catalysed by citrate synthase: KAQ61_03575.
Step 2: Citrate <=> cis-Aconitate. Citrate <=> cis-Aconitate + H2O (R01325, EC 4.2.1.3). Catalysed by aconitate hydratase 2 / 2-methylisocitrate dehydratase: acnB (KAQ61_03630).
Step 3: cis-Aconitate <=> Isocitrate. Isocitrate <=> cis-Aconitate + H2O (R01900, EC 4.2.1.3). Catalysed by aconitate hydratase 2 / 2-methylisocitrate dehydratase: acnB.
Step 4: Isocitrate => Glyoxylate. Isocitrate <=> Succinate + Glyoxylate (R00479, EC 4.1.3.1). Catalysed by isocitrate/methylisocitrate lyase: aceA (KAQ61_07905).
Step 5: Acetyl-CoA + Glyoxylate <=> (S)-Malate. (S)-Malate + CoA <=> Acetyl-CoA + H2O + Glyoxylate (R00472, EC 2.3.3.9). Catalysed by malate synthase: KAQ61_15665.
Step 6: (S)-Malate <=> Oxaloacetate. (S)-Malate + NAD+ <=> Oxaloacetate + NADH + H+ (R00342, EC 1.1.1.37). Catalysed by malate dehydrogenase: KAQ61_03610.

[Propanoyl-CoA metabolism, propanoyl-CoA => succinyl-CoA (module M00741, partly present)]
Step 1: Propanoyl-CoA => (S)-Methylmalonyl-CoA. ATP + Propanoyl-CoA + HCO3- <=> ADP + Orthophosphate + (S)-Methylmalonyl-CoA (R01859, EC 6.4.1.3). Catalysed by propionyl-CoA carboxylase alpha subunit: KAQ61_07440; propionyl-CoA carboxylase beta subunit: KAQ61_07445; acetyl-CoA/propionyl-CoA/long-chain acyl-CoA carboxylase, biotin carboxylase, biotin carboxyl carrier protein: KAQ61_04700.
Step 2: (S)-Methylmalonyl-CoA => (R)-Methylmalonyl-CoA. Reaction R02765. No gene is listed for this step.
Step 3: (R)-Methylmalonyl-CoA <=> Succinyl-CoA (R00833, EC 5.4.99.2). Catalysed by methylmalonyl-CoA mutase: scpA (KAQ61_07455).

[Further reactions]
* Acetyl-CoA => Acetoacetyl-CoA. 2 Acetyl-CoA <=> CoA + Acetoacetyl-CoA (R00238, EC 2.3.1.9). Catalysed by acetyl-CoA C-acetyltransferase: KAQ61_13455, KAQ61_16730, KAQ61_00295, KAQ61_06710, KAQ61_09595.
* Acetoacetyl-CoA => (R)-3-Hydroxybutanoyl-CoA. (R)-3-Hydroxybutanoyl-CoA + NADP+ <=> Acetoacetyl-CoA + NADPH + H+ (R01977, EC 1.1.1.36). Catalysed by acetoacetyl-CoA reductase: phbB (KAQ61_06715).
* 2-Phosphoglycolate => Glycolate. 2-Phosphoglycolate + H2O <=> Glycolate + Orthophosphate (R01334, EC 3.1.3.18). Catalysed by phosphoglycolate phosphatase: gph (KAQ61_15275), KAQ61_01890, KAQ61_04495.
* Glycolate + Oxygen <=> Glyoxylate + Hydrogen peroxide (R00475, EC 1.1.3.15). Catalysed by glycolate dehydrogenase FAD-linked subunit: KAQ61_14915; glycolate dehydrogenase FAD-binding subunit: glcE (KAQ61_17310); glycolate dehydrogenase iron-sulfur subunit: glcF (KAQ61_17315).
* Glycine => L-Serine. 5,10-Methylenetetrahydrofolate + Glycine + H2O <=> Tetrahydrofolate + L-Serine (R00945, EC 2.1.2.1). Catalysed by glycine hydroxymethyltransferase: KAQ61_03880.
* Hydroxypyruvate => D-Glycerate. D-Glycerate + NAD+ <=> Hydroxypyruvate + NADH + H+ (R01388, EC 1.1.1.81). Catalysed by glyoxylate/hydroxypyruvate/2-ketogluconate reductase: KAQ61_05000; glyoxylate/hydroxypyruvate reductase: KAQ61_00035.
* Hydroxypyruvate => D-Glycerate. D-Glycerate + NADP+ <=> Hydroxypyruvate + NADPH + H+ (R01392, EC 1.1.1.79, 1.1.1.81). Catalysed by glyoxylate/hydroxypyruvate/2-ketogluconate reductase: KAQ61_05000; glyoxylate/hydroxypyruvate reductase: KAQ61_00035.
* Glycine => Ammonia. Glycine + Tetrahydrofolate + NAD+ <=> 5,10-Methylenetetrahydrofolate + Ammonia + CO2 + NADH + H+ (R01221, EC 1.4.1.27). Catalysed by glycine cleavage system P protein (glycine dehydrogenase): gcvP (KAQ61_05650); dihydrolipoyl dehydrogenase: KAQ61_13015, lpdA (KAQ61_07575), lpdA (KAQ61_07675); glycine cleavage system T protein (aminomethyltransferase): gcvT (KAQ61_05660); glycine cleavage system H protein: gcvH (KAQ61_05655).
* Formate <=> CO2. Formate + NAD+ <=> H+ + CO2 + NADH (R00519, EC 1.17.1.9). Catalysed by formate dehydrogenase major subunit: fdnG (KAQ61_06020), fdnG (KAQ61_01150); formate dehydrogenase iron-sulfur subunit: fdxH (KAQ61_01145), fdxH (KAQ61_06015); formate dehydrogenase subunit gamma: KAQ61_06010.
* Glycolate <=> Glyoxylate. Glycolate + NADP+ <=> Glyoxylate + NADPH + H+ (R00465, EC 1.1.1.79). Catalysed by glyoxylate/hydroxypyruvate/2-ketogluconate reductase: KAQ61_05000; glyoxylate/hydroxypyruvate reductase: KAQ61_00035.
* Glycolate => Glyoxylate. Glycolate + Acceptor <=> Glyoxylate + Reduced acceptor (R00476, EC 1.1.99.14). Catalysed by glycolate dehydrogenase FAD-linked subunit: KAQ61_14915; glycolate dehydrogenase FAD-binding subunit: glcE; glycolate dehydrogenase iron-sulfur subunit: glcF.
* L-Glutamate => L-Glutamine. ATP + L-Glutamate + Ammonia <=> ADP + Orthophosphate + L-Glutamine (R00253, EC 6.3.1.2). Catalysed by glutamine synthetase: glnA (KAQ61_10585).
* D-Glycerate <=> 2-Hydroxy-3-oxopropanoate. D-Glycerate + NAD+ <=> 2-Hydroxy-3-oxopropanoate + NADH + H+ (R01745, EC 1.1.1.60). Catalysed by 2-hydroxy-3-oxopropionate reductase: KAQ61_01540.
* D-Glycerate <=> 2-Hydroxy-3-oxopropanoate. D-Glycerate + NADP+ <=> 2-Hydroxy-3-oxopropanoate + NADPH + H+ (R01747, EC 1.1.1.60). Catalysed by 2-hydroxy-3-oxopropionate reductase: KAQ61_01540.
* D-Glycerate => 2-Phospho-D-glycerate. D-Glycerate + ATP <=> 2-Phospho-D-glycerate + ADP (R08572, EC 2.7.1.165). Catalysed by glycerate 2-kinase: KAQ61_06540.
* Acetate => Acetyl-CoA. ATP + Acetate + CoA <=> AMP + Diphosphate + Acetyl-CoA (R00235, EC 6.2.1.1). Catalysed by acetyl-CoA synthetase: acs (KAQ61_09880).
* N-Formylderivatives => Formate. N-Formyl-L-glutamate + H2O <=> Formate + L-Glutamate (R00525, EC 3.5.1.68). Catalysed by N-formylglutamate deformylase: hutG (KAQ61_16975).
* N-Formylderivatives => Formate. 10-Formyltetrahydrofolate + H2O <=> Formate + Tetrahydrofolate (R00944, EC 3.5.1.10). Catalysed by formyltetrahydrofolate deformylase: purU (KAQ61_14905).
* N-Formylderivatives => Formate. L-Formylkynurenine + H2O <=> Formate + L-Kynurenine (R01959, EC 3.5.1.9). Catalysed by arylformamidase: KAQ61_07390; arylformamidase: kynB (KAQ61_11310).
* meso-Tartaric acid <=> 2-Hydroxy-3-oxosuccinate. meso-Tartaric acid + NAD+ <=> 2-Hydroxy-3-oxosuccinate + NADH + H+ (R02545, EC 1.1.1.93). Catalysed by tartrate dehydrogenase/decarboxylase / D-malate dehydrogenase: KAQ61_03190.
* (R,R)-Tartaric acid <=> 2-Hydroxy-3-oxosuccinate. (R,R)-Tartaric acid + NAD+ <=> 2-Hydroxy-3-oxosuccinate + NADH + H+ (R06180, EC 1.1.1.93). Catalysed by tartrate dehydrogenase/decarboxylase / D-malate dehydrogenase: KAQ61_03190.

[Modules complete in this genome]
* Glyoxylate cycle (M00012)
* Glycine cleavage system (M00621)
